Organism: Komagataeibacter xylinus. Proteins placed by automatic annotation (unreviewed entries).

Sub-pathway: XMP from IMP
Step 1 of 1: IMP dehydrogenase (EC 1.1.1.205). Genes: guaB (CFR75_06355, A0A318PQK9)
  IMP + NAD(+) + H2O = XMP + NADH + H(+) [RHEA:11708]

Pathway: XMP biosynthesis via de novo pathway (purine metabolism) in Komagataeibacter xylinus.
